One subsystem of ecModel (Yeast-Species-GEMs, ec_Tetrapisispora_blattae_GEM), a genome-scale metabolic model of Henningerozyma blattae: 59 reactions and 35 genes.

reaction | equation | compartment | EC | gene rule | PMID
4-hydroxy-L-threonine synthase | 4-(phosphonooxy)-L-threonine + H2O => 4-hydroxy-L-threonine + phosphate | cytoplasm | 4.2.3.1 | THR4 | -
alanine glyoxylate aminotransferase | glyoxylate + L-alanine => L-glycine + pyruvate | cytoplasm | 2.6.1.44 | AGX1 | -
glycine hydroxymethyltransferase (reversible) | 5,10-methylenetetrahydrofolate + H2O + L-glycine => L-serine + THF | cytoplasm | 2.1.2.1 | SHM2 | -
glycine hydroxymethyltransferase | L-serine + THF => 5,10-methylenetetrahydrofolate + H2O + L-glycine | cytoplasm | 2.1.2.1 | SHM2 | -
L-serine deaminase | L-serine => ammonium + pyruvate | cytoplasm | 4.3.1.17, 4.3.1.19 | CHA1 | -
L-serine dehydrogenase | L-serine + NADP(+) => H+ + L-alpha-formylglycine + NADPH | cytoplasm | 1.1.1.381 | YMR226C | -
cystathionine beta-synthase (No1) | L-homocysteine + L-serine + 1.292e-05 prot_I2H4B3 => H2O + L-cystathionine | cytoplasm | - | CYS4 | -
cystathionine g-lyase | H2O + L-cystathionine => 2-oxobutanoate + ammonium + L-cysteine | cytoplasm | 4.4.1.1 | CYS3 | -
O-succinylhomoserine lyase (L-cysteine) | L-cysteine + O-succinyl-L-homoserine => H+ + L-cystathionine + succinate | cytoplasm | 4.4.1.1 | YLL058W or YML082W or CYS3 | -
O-succinylhomoserine lyase (L-cysteine) (reversible) | H+ + L-cystathionine + succinate => L-cysteine + O-succinyl-L-homoserine | cytoplasm | 4.4.1.1 | YLL058W or YML082W or CYS3 | -
tryptophan synthase (indoleglycerol phosphate) (No1) | 1-C-(indol-3-yl)glycerol 3-phosphate + L-serine + 0.012456 prot_I2GX34 => glyceraldehyde 3-phosphate + H2O + L-tryptophan | cytoplasm | - | TRP5 | -
sedoheptulose bisphosphatase | sedoheptulose 1,7-bisphosphate => phosphate + sedoheptulose 7-phosphate | cytoplasm | 3.1.3.37 | SHB17 | -
aspartate kinase (No1) | ATP + L-aspartate + 1.2237e-06 prot_I2H3G3 => 4-phospho-L-aspartate + ADP | cytoplasm | - | HOM3 | -
aspartate-semialdehyde dehydrogenase | 4-phospho-L-aspartate + H+ + NADPH => L-aspartate 4-semialdehyde + NADP(+) + phosphate | cytoplasm | 1.2.1.11 | HOM2 | -
homoserine dehydrogenase (NADH) (No1) | H+ + L-aspartate 4-semialdehyde + NADH + 1.2302e-05 prot_I2H587 => L-homoserine + NAD | cytoplasm | - | HOM6 | -
homoserine kinase | ATP + L-homoserine => ADP + H+ + O-phospho-L-homoserine | cytoplasm | 2.7.1.39 | THR1 | -
threonine synthase | H2O + O-phospho-L-homoserine => L-threonine + phosphate | cytoplasm | 4.2.3.1 | THR4 | -
L-threonine deaminase | L-threonine => 2-oxobutanoate + ammonium | cytoplasm | 4.3.1.17, 4.3.1.19 | CHA1 | -
threonine aldolase | L-threonine => acetaldehyde + L-glycine | cytoplasm | 4.1.2.48 | GLY1 | -
homoserine dehydrogenase (NADP) (No1) | H+ + L-aspartate 4-semialdehyde + NADPH + 1.2302e-05 prot_I2H587 => L-homoserine + NADP(+) | cytoplasm | - | HOM6 | -
L-allo-threonine dehydrogenase | L-allothreonine + NADP(+) => H+ + L-2-amino-3-oxobutanoate + NADPH | cytoplasm | 1.1.1.381 | YMR226C | -
L-allo-threonine dehydrogenase (reversible) | H+ + L-2-amino-3-oxobutanoate + NADPH => L-allothreonine + NADP(+) | cytoplasm | 1.1.1.381 | YMR226C | -
L-allo-threonine aldolase | L-allothreonine => acetaldehyde + L-glycine | cytoplasm | 4.1.2.48 | GLY1 | -
L-threonine deaminase (No1) | L-threonine [mitochondrion] + 9.6787e-07 prot_I2H1Q1 [cytoplasm] => 2-oxobutanoate [mitochondrion] + ammonium [mitochondrion] | several | - | ILV1 | -
pyruvate dehydrogenase (No1) | CoA [mitochondrion] + NAD [mitochondrion] + pyruvate [mitochondrion] + 3.9739e-06 prot_I2H308 [cytoplasm] + 3.9739e-06 prot_I2GXC8 [cytoplasm] + 3.9739e-06 prot_I2GZN5 [cytoplasm] + 3.9739e-06 prot_I2H6C2 [cytoplasm] + 3.9739e-06 prot_I2H752 [cytoplasm] => acetyl-CoA [mitochondrion] + CO2 [mitochondrion] + NADH [mitochondrion] | several | - | PDB1 and PDA1 and LPD1 and PDX1 and LAT1 | -
tetrahydrofolate aminomethyltransferase (No1) | 5,10-methenyl-THF [mitochondrion] + H2O [mitochondrion] + 3.0899e-07 prot_I2H308 [cytoplasm] + 3.0899e-07 prot_I2H426 [cytoplasm] + 3.0899e-07 prot_I2H6V4 [cytoplasm] + 3.0899e-07 prot_I2H784 [cytoplasm] => 5-formyltetrahydrofolic acid [mitochondrion] + H+ [mitochondrion] | several | - | GCV3 and GCV1 and LPD1 and GCV2 | -
PS synthase (1-16:0, 2-16:1), ER membrane (No1) | CDP-diacylglycerol (1-16:0, 2-16:1) [endoplasmic reticulum membrane] + L-serine [endoplasmic reticulum membrane] + 0.00017921 prot_I2H1N0 [cytoplasm] => H+ [endoplasmic reticulum membrane] + CMP [endoplasmic reticulum membrane] + phosphatidyl-L-serine (1-16:0, 2-16:1) [endoplasmic reticulum membrane] | several | - | CHO1 | -
PS synthase (1-16:1, 2-16:1), ER membrane (No1) | CDP-diacylglycerol (1-16:1, 2-16:1) [endoplasmic reticulum membrane] + L-serine [endoplasmic reticulum membrane] + 0.00017921 prot_I2H1N0 [cytoplasm] => H+ [endoplasmic reticulum membrane] + CMP [endoplasmic reticulum membrane] + phosphatidyl-L-serine (1-16:1, 2-16:1) [endoplasmic reticulum membrane] | several | - | CHO1 | -
PS synthase (1-18:0, 2-16:1), ER membrane (No1) | CDP-diacylglycerol (1-18:0, 2-16:1) [endoplasmic reticulum membrane] + L-serine [endoplasmic reticulum membrane] + 0.00017921 prot_I2H1N0 [cytoplasm] => H+ [endoplasmic reticulum membrane] + CMP [endoplasmic reticulum membrane] + phosphatidyl-L-serine (1-18:0, 2-16:1) [endoplasmic reticulum membrane] | several | - | CHO1 | -
PS synthase (1-18:1, 2-16:1), ER membrane (No1) | CDP-diacylglycerol (1-18:1, 2-16:1) [endoplasmic reticulum membrane] + L-serine [endoplasmic reticulum membrane] + 0.00017921 prot_I2H1N0 [cytoplasm] => H+ [endoplasmic reticulum membrane] + CMP [endoplasmic reticulum membrane] + phosphatidyl-L-serine (1-18:1, 2-16:1) [endoplasmic reticulum membrane] | several | - | CHO1 | -
PS synthase (1-16:0, 2-18:1), ER membrane (No1) | CDP-diacylglycerol (1-16:0, 2-18:1) [endoplasmic reticulum membrane] + L-serine [endoplasmic reticulum membrane] + 0.00017921 prot_I2H1N0 [cytoplasm] => H+ [endoplasmic reticulum membrane] + CMP [endoplasmic reticulum membrane] + phosphatidyl-L-serine (1-16:0, 2-18:1) [endoplasmic reticulum membrane] | several | - | CHO1 | -
PS synthase (1-16:1, 2-18:1), ER membrane (No1) | CDP-diacylglycerol (1-16:1, 2-18:1) [endoplasmic reticulum membrane] + L-serine [endoplasmic reticulum membrane] + 0.00017921 prot_I2H1N0 [cytoplasm] => H+ [endoplasmic reticulum membrane] + CMP [endoplasmic reticulum membrane] + phosphatidyl-L-serine (1-16:1, 2-18:1) [endoplasmic reticulum membrane] | several | - | CHO1 | -
PS synthase (1-18:0, 2-18:1), ER membrane (No1) | CDP-diacylglycerol (1-18:0, 2-18:1) [endoplasmic reticulum membrane] + L-serine [endoplasmic reticulum membrane] + 0.00017921 prot_I2H1N0 [cytoplasm] => H+ [endoplasmic reticulum membrane] + CMP [endoplasmic reticulum membrane] + phosphatidyl-L-serine (1-18:0, 2-18:1) [endoplasmic reticulum membrane] | several | - | CHO1 | -
PS synthase (1-18:1, 2-18:1), ER membrane (No1) | CDP-diacylglycerol (1-18:1, 2-18:1) [endoplasmic reticulum membrane] + L-serine [endoplasmic reticulum membrane] + 0.00017921 prot_I2H1N0 [cytoplasm] => H+ [endoplasmic reticulum membrane] + CMP [endoplasmic reticulum membrane] + phosphatidyl-L-serine (1-18:1, 2-18:1) [endoplasmic reticulum membrane] | several | - | CHO1 | -
phosphoserine phosphatase (L-serine) | 3-phospho-serine + H2O => L-serine + phosphate | cytoplasm | 3.1.3.3 | SER2 | -
5-aminolevulinate synthase (No1) | H+ [mitochondrion] + L-glycine [mitochondrion] + succinyl-CoA [mitochondrion] + 0.00042215 prot_I2GUZ1 [cytoplasm] => 5-aminolevulinate [mitochondrion] + CO2 [mitochondrion] + CoA [mitochondrion] | several | - | HEM1 | -
diphosphoglyceromutase (No1) | 1,3-bisphospho-D-glycerate + 5.2411e-07 prot_I2H153 => 2,3-bisphospho-D-glyceric acid + H+ | cytoplasm | - | GPM1 | -
diphosphoglyceromutase (reversible) (No1) | 2,3-bisphospho-D-glyceric acid + H+ + 5.2411e-07 prot_I2H153 => 1,3-bisphospho-D-glycerate | cytoplasm | - | GPM1 | -
glycine cleavage system (No1) | L-glycine [mitochondrion] + NAD [mitochondrion] + THF [mitochondrion] + 3.0899e-07 prot_I2H308 [cytoplasm] + 3.0899e-07 prot_I2H426 [cytoplasm] + 3.0899e-07 prot_I2H6V4 [cytoplasm] + 3.0899e-07 prot_I2H784 [cytoplasm] => 5,10-methylenetetrahydrofolate [mitochondrion] + ammonium [mitochondrion] + CO2 [mitochondrion] + NADH [mitochondrion] | several | - | GCV3 and GCV1 and LPD1 and GCV2 | -
glycine hydroxymethyltransferase (reversible) (No1) | 5,10-methylenetetrahydrofolate [mitochondrion] + H2O [mitochondrion] + L-glycine [mitochondrion] + 1.7581e-05 prot_I2H674 [cytoplasm] => L-serine [mitochondrion] + THF [mitochondrion] | several | - | SHM1 | -
glycine hydroxymethyltransferase (No1) | L-serine [mitochondrion] + THF [mitochondrion] + 1.8519e-05 prot_I2H674 [cytoplasm] => 5,10-methylenetetrahydrofolate [mitochondrion] + H2O [mitochondrion] + L-glycine [mitochondrion] | several | - | SHM1 | -
glycine-cleavage complex (lipoamide) (No1) | H+ [mitochondrion] + L-glycine [mitochondrion] + lipoamide [mitochondrion] + 4.2801e-07 prot_I2H308 [cytoplasm] + 4.2801e-07 prot_I2H426 [cytoplasm] + 4.2801e-07 prot_I2H6V4 [cytoplasm] + 4.2801e-07 prot_I2H784 [cytoplasm] => CO2 [mitochondrion] + S(8)-aminomethyldihydrolipoamide [mitochondrion] | several | - | GCV3 and GCV1 and LPD1 and GCV2 | -
glycine-cleavage system (lipoamide) (No1) | S(8)-aminomethyldihydrolipoamide [mitochondrion] + THF [mitochondrion] + 3.0899e-07 prot_I2H308 [cytoplasm] + 3.0899e-07 prot_I2H426 [cytoplasm] + 3.0899e-07 prot_I2H6V4 [cytoplasm] + 3.0899e-07 prot_I2H784 [cytoplasm] => 5,10-methylenetetrahydrofolate [mitochondrion] + ammonium [mitochondrion] + dihydrolipoamide [mitochondrion] | several | - | GCV3 and GCV1 and LPD1 and GCV2 | -
glycine-cleavage complex (lipoamide) (arm) | dihydrolipoamide + NAD => pmet_r_0505 | mitochondrion | - | (GCV3 and GCV1 and LPD1 and GCV2) or (KGD2 and LPD1 and KGD1) | -
glycine-cleavage complex (lipoamide) (No1) | 3.0899e-07 prot_I2H308 [cytoplasm] + 3.0899e-07 prot_I2H426 [cytoplasm] + 3.0899e-07 prot_I2H6V4 [cytoplasm] + 3.0899e-07 prot_I2H784 [cytoplasm] + pmet_r_0505 [mitochondrion] => H+ [mitochondrion] + lipoamide [mitochondrion] + NADH [mitochondrion] | several | - | GCV3 and GCV1 and LPD1 and GCV2 | -
oxoglutarate dehydrogenase (lipoamide) (No1) | 2-oxoglutarate [mitochondrion] + H+ [mitochondrion] + lipoamide [mitochondrion] + 4.2801e-07 prot_I2H308 [cytoplasm] + 4.2801e-07 prot_I2H4X9 [cytoplasm] + 4.2801e-07 prot_I2H7R0 [cytoplasm] => CO2 [mitochondrion] + S(8)-succinyldihydrolipoamide [mitochondrion] | several | - | KGD2 and LPD1 and KGD1 | -
oxoglutarate dehydrogenase (dihydrolipoamide S-succinyltransferase) (No1) | CoA [mitochondrion] + S(8)-succinyldihydrolipoamide [mitochondrion] + 3.0899e-07 prot_I2H308 [cytoplasm] + 3.0899e-07 prot_I2H4X9 [cytoplasm] + 3.0899e-07 prot_I2H7R0 [cytoplasm] => dihydrolipoamide [mitochondrion] + succinyl-CoA [mitochondrion] | several | - | KGD2 and LPD1 and KGD1 | -
glycine-cleavage complex (lipoamide) (No2) | 3.0899e-07 prot_I2H308 [cytoplasm] + pmet_r_0505 [mitochondrion] + 3.0899e-07 prot_I2H4X9 [cytoplasm] + 3.0899e-07 prot_I2H7R0 [cytoplasm] => H+ [mitochondrion] + lipoamide [mitochondrion] + NADH [mitochondrion] | several | - | KGD2 and LPD1 and KGD1 | -
glycine-cleavage complex (lipoylprotein) (No1) | H+ [mitochondrion] + L-glycine [mitochondrion] + lipoylprotein [mitochondrion] + 3.0899e-07 prot_I2H308 [cytoplasm] + 3.0899e-07 prot_I2H426 [cytoplasm] + 3.0899e-07 prot_I2H6V4 [cytoplasm] + 3.0899e-07 prot_I2H784 [cytoplasm] => CO2 [mitochondrion] + S(8)-aminomethyldihydrolipoylprotein [mitochondrion] | several | - | GCV3 and GCV1 and LPD1 and GCV2 | -
glycine-cleavage complex (lipoylprotein) (No1) | S(8)-aminomethyldihydrolipoylprotein [mitochondrion] + THF [mitochondrion] + 3.0899e-07 prot_I2H308 [cytoplasm] + 3.0899e-07 prot_I2H426 [cytoplasm] + 3.0899e-07 prot_I2H6V4 [cytoplasm] + 3.0899e-07 prot_I2H784 [cytoplasm] => 5,10-methylenetetrahydrofolate [mitochondrion] + ammonium [mitochondrion] + dihydrolipoylprotein [mitochondrion] | several | - | GCV3 and GCV1 and LPD1 and GCV2 | -
glycine-cleavage complex (lipoylprotein) (No1) | dihydrolipoylprotein [mitochondrion] + NAD [mitochondrion] + 3.0899e-07 prot_I2H308 [cytoplasm] + 3.0899e-07 prot_I2H426 [cytoplasm] + 3.0899e-07 prot_I2H6V4 [cytoplasm] + 3.0899e-07 prot_I2H784 [cytoplasm] => H+ [mitochondrion] + lipoylprotein [mitochondrion] + NADH [mitochondrion] | several | - | GCV3 and GCV1 and LPD1 and GCV2 | -
phosphoglycerate dehydrogenase (No1) | 3-phosphonato-D-glycerate(3-) + NAD + 2.3304e-08 prot_I2H5T4 => 3-phospho-hydroxypyruvate + H+ + NADH | cytoplasm | - | SER33 | -
phosphoserine transaminase (No1) | 3-phospho-hydroxypyruvate + L-glutamate + 1.225e-05 prot_I2GXA8 => 2-oxoglutarate + 3-phospho-serine | cytoplasm | - | SER1 | -
phosphoglycerate mutase (arm) | 3-phosphonato-D-glycerate(3-) => pmet_r_0893 | cytoplasm | - | YOR283W or GPM1 | -
phosphoglycerate mutase (No1) | pmet_r_0893 + 5.2411e-07 prot_I2H2L0 => 2-phospho-D-glyceric acid | cytoplasm | - | YOR283W | -
phosphoglycerate mutase (reversible) (arm) | 2-phospho-D-glyceric acid => pmet_r_0893_REV | cytoplasm | - | YOR283W or GPM1 | -
phosphoglycerate mutase (reversible) (No1) | 5.2411e-07 prot_I2H2L0 + pmet_r_0893_REV => 3-phosphonato-D-glycerate(3-) | cytoplasm | - | YOR283W | -
phosphoglycerate mutase (reversible) (No2) | 5.2411e-07 prot_I2H153 + pmet_r_0893_REV => 3-phosphonato-D-glycerate(3-) | cytoplasm | - | GPM1 | -
phosphoglycerate mutase (No2) | 5.2411e-07 prot_I2H153 + pmet_r_0893 => 2-phospho-D-glyceric acid | cytoplasm | - | GPM1 | -

Genes: THR4, AGX1, HOM2, CYS3, SHM2, THR1, GLY1, YMR226C, CHA1, YLL058W, YML082W, SER2, SHB17, HEM1, HOM3, CYS4, GPM1, GCV3, GCV1, LPD1, GCV2, SHM1, KGD2, KGD1, HOM6, ILV1, SER33, YOR283W, SER1, PDB1, PDA1, PDX1, LAT1, TRP5, CHO1

Subsystem: Glycine, serine and threonine metabolism